Pathway: Glycolysis / Gluconeogenesis - Parasphingopyxis algicola
KEGG pathway palg00010
Organism: Parasphingopyxis algicola (Prokaryotes > Bacteria > Alphaproteobacteria > Parasphingopyxis)
Projected from a reference pathway through KEGG orthologs, so not all of it need apply to this organism.
Class: Metabolism > Carbohydrate metabolism

Glycolysis is the process of converting glucose into pyruvate and generating small amounts of ATP (energy) and NADH (reducing power). It is a central pathway that produces important precursor metabolites: six-carbon compounds of glucose-6P and fructose-6P and three-carbon compounds of glycerone-P, glyceraldehyde-3P, glycerate-3P, phosphoenolpyruvate, and pyruvate. Acetyl-CoA, another important precursor metabolite, is produced by oxidative decarboxylation of pyruvate. When the enzyme genes of this pathway are examined in completely sequenced genomes, the reaction steps of three-carbon compounds from glycerone-P to pyruvate form a conserved core module, which is found in almost all organisms and which sometimes contains operon structures in bacterial genomes. Gluconeogenesis is a synthesis pathway of glucose from noncarbohydrate precursors. It is essentially a reversal of glycolysis with minor variations of alternative paths.

Glycolysis (Embden-Meyerhof pathway), glucose => pyruvate (module M00001, complete in this genome)
Step 1: alpha-D-Glucose => alpha-D-Glucose 6-phosphate. ATP + alpha-D-Glucose <=> ADP + alpha-D-Glucose 6-phosphate (R01786, EC 2.7.1.2). Catalysed by glucokinase: glk (HFP57_10300).
Step 2: alpha-D-Glucose 6-phosphate <=> D-Fructose 6-phosphate (R13199, EC 5.3.1.9). Catalysed by glucose-6-phosphate isomerase: pgi (HFP57_07200).
Step 3: D-Fructose 6-phosphate => D-Fructose 1,6-bisphosphate. ATP + D-Fructose 6-phosphate <=> ADP + D-Fructose 1,6-bisphosphate (R00756, EC 2.7.1.11). Catalysed by ATP-dependent phosphofructokinase / diphosphate-dependent phosphofructokinase: HFP57_11690.
Step 4: D-Fructose 1,6-bisphosphate <=> Glycerone phosphate + D-Glyceraldehyde 3-phosphate (R01068, EC 4.1.2.13). Catalysed by fructose-bisphosphate aldolase, class I: HFP57_04680.
Step 5: Glycerone phosphate <=> D-Glyceraldehyde 3-phosphate. D-Glyceraldehyde 3-phosphate <=> Glycerone phosphate (R01015, EC 5.3.1.1). Catalysed by triosephosphate isomerase (TIM): HFP57_04455.
Step 6: D-Glyceraldehyde 3-phosphate <=> 3-Phospho-D-glyceroyl phosphate. D-Glyceraldehyde 3-phosphate + Orthophosphate + NAD+ <=> 3-Phospho-D-glyceroyl phosphate + NADH + H+ (R01061, EC 1.2.1.12). Catalysed by glyceraldehyde 3-phosphate dehydrogenase (phosphorylating): gap (HFP57_04700).
Step 7: 3-Phospho-D-glyceroyl phosphate <=> 3-Phospho-D-glycerate. ATP + 3-Phospho-D-glycerate <=> ADP + 3-Phospho-D-glyceroyl phosphate (R01512, EC 2.7.2.3). Catalysed by phosphoglycerate kinase: HFP57_04695.
Step 8: 3-Phospho-D-glycerate <=> 2-Phospho-D-glycerate. 2-Phospho-D-glycerate <=> 3-Phospho-D-glycerate (R01518, EC 5.4.2.11). Catalysed by 2,3-bisphosphoglycerate-dependent phosphoglycerate mutase: gpmA (HFP57_10970).
Step 9: 2-Phospho-D-glycerate <=> Phosphoenolpyruvate. 2-Phospho-D-glycerate <=> Phosphoenolpyruvate + H2O (R00658, EC 4.2.1.11). Catalysed by enolase 1/2/3: eno (HFP57_03655).
Step 10: Phosphoenolpyruvate => Pyruvate. ATP + Pyruvate <=> ADP + Phosphoenolpyruvate (R00200, EC 2.7.1.40). Catalysed by pyruvate kinase: pyk (HFP57_10915).

Gluconeogenesis, oxaloacetate => fructose-6P (module M00003, complete in this genome)
Step 1: Oxaloacetate => Phosphoenolpyruvate. ATP + Oxaloacetate <=> ADP + Phosphoenolpyruvate + CO2 (R00341, EC 4.1.1.49). Catalysed by phosphoenolpyruvate carboxykinase (ATP): HFP57_03085.
Step 2: Phosphoenolpyruvate <=> 2-Phospho-D-glycerate. Reaction R00658 (eno), as in step 9 of module M00001.
Step 3: 2-Phospho-D-glycerate <=> 3-Phospho-D-glycerate. Reaction R01518 (gpmA), as in step 8 of module M00001.
Step 4: 3-Phospho-D-glycerate <=> 3-Phospho-D-glyceroyl phosphate. Reaction R01512 (HFP57_04695), as in step 7 of module M00001.
Step 5: 3-Phospho-D-glyceroyl phosphate <=> D-Glyceraldehyde 3-phosphate. Reaction R01061 (gap), as in step 6 of module M00001.
Step 6: D-Glyceraldehyde 3-phosphate <=> Glycerone phosphate. Reaction R01015 (HFP57_04455), as in step 5 of module M00001.
Step 7: Glycerone phosphate + D-Glyceraldehyde 3-phosphate <=> D-Fructose 1,6-bisphosphate. Reaction R01068 (HFP57_04680), as in step 4 of module M00001.
Step 8: D-Fructose 1,6-bisphosphate => D-Fructose 6-phosphate. D-Fructose 1,6-bisphosphate + H2O <=> D-Fructose 6-phosphate + Orthophosphate (R00762, EC 3.1.3.11). Catalysed by fructose-1,6-bisphosphatase II / sedoheptulose-1,7-bisphosphatase: glpX (HFP57_08340).

Pyruvate oxidation, pyruvate => acetyl-CoA (module M00307, complete in this genome)
Step 1: Pyruvate + Thiamin diphosphate => 2-(alpha-Hydroxyethyl)thiamine diphosphate. Pyruvate + Thiamin diphosphate <=> 2-(alpha-Hydroxyethyl)thiamine diphosphate + CO2 (R00014, EC 1.2.4.1). Catalysed by pyruvate dehydrogenase E1 component subunit alpha: pdhA (HFP57_03645); pyruvate dehydrogenase E1 component subunit beta: HFP57_03640; pyruvate dehydrogenase E1 component: HFP57_01920, HFP57_15985.
Step 2: 2-(alpha-Hydroxyethyl)thiamine diphosphate + Enzyme N6-(lipoyl)lysine <=> [Dihydrolipoyllysine-residue acetyltransferase] S-acetyldihydrolipoyllysine + Thiamin diphosphate (R03270, EC 1.2.4.1). Catalysed by pyruvate dehydrogenase E1 component subunit alpha: pdhA; pyruvate dehydrogenase E1 component subunit beta: HFP57_03640; pyruvate dehydrogenase E1 component: HFP57_01920, HFP57_15985.
Step 3: [Dihydrolipoyllysine-residue acetyltransferase] S-acetyldihydrolipoyllysine <=> Acetyl-CoA + Enzyme N6-(dihydrolipoyl)lysine. Acetyl-CoA + Enzyme N6-(dihydrolipoyl)lysine <=> CoA + [Dihydrolipoyllysine-residue acetyltransferase] S-acetyldihydrolipoyllysine (R02569, EC 2.3.1.12). Catalysed by pyruvate dehydrogenase E2 component (dihydrolipoyllysine-residue acetyltransferase): HFP57_14980.
* Alternative to steps 1-3: Pyruvate => Acetyl-CoA. Pyruvate + CoA + NAD+ <=> Acetyl-CoA + CO2 + NADH + H+ (R00209, EC 1.2.1.104). Catalysed by pyruvate dehydrogenase E1 component subunit alpha: pdhA; pyruvate dehydrogenase E1 component subunit beta: HFP57_03640; pyruvate dehydrogenase E1 component: HFP57_01920, HFP57_15985; dihydrolipoyl dehydrogenase: lpdA (HFP57_08790), lpdA (HFP57_14990); pyruvate dehydrogenase E2 component (dihydrolipoyllysine-residue acetyltransferase): HFP57_14980. Alternatively: 2 Reduced ferredoxin + Acetyl-CoA + CO2 + 2 H+ <=> 2 Oxidized ferredoxin + Pyruvate + CoA (R01196, EC 1.2.7.11). Catalysed by 2-oxoglutarate/2-oxoacid ferredoxin oxidoreductase subunit alpha: HFP57_02620; 2-oxoglutarate/2-oxoacid ferredoxin oxidoreductase subunit beta: HFP57_02625.
Step 4: Enzyme N6-(dihydrolipoyl)lysine <=> Enzyme N6-(lipoyl)lysine. Enzyme N6-(dihydrolipoyl)lysine + NAD+ <=> Enzyme N6-(lipoyl)lysine + NADH + H+ (R07618, EC 1.8.1.4). Catalysed by dihydrolipoyl dehydrogenase: lpdA.

Further reactions
* alpha-D-Glucose <=> beta-D-Glucose (R01602, EC 5.1.3.3). Catalysed by aldose 1-epimerase: HFP57_06705.
* beta-D-Glucose => beta-D-Glucose 6-phosphate. ATP + beta-D-Glucose <=> ADP + beta-D-Glucose 6-phosphate (R01600, EC 2.7.1.2). Catalysed by glucokinase: glk.
* alpha-D-Glucose 6-phosphate <=> beta-D-Glucose 6-phosphate (R02739, EC 5.3.1.9). Catalysed by glucose-6-phosphate isomerase: pgi.
* alpha-D-Glucose 6-phosphate <=> beta-D-Fructose 6-phosphate (R02740, EC 5.3.1.9). Catalysed by glucose-6-phosphate isomerase: pgi.
* D-Fructose 6-phosphate <=> D-Fructose 1,6-bisphosphate. Diphosphate + D-Fructose 6-phosphate <=> Orthophosphate + D-Fructose 1,6-bisphosphate (R00764, EC 2.7.1.90). Catalysed by ATP-dependent phosphofructokinase / diphosphate-dependent phosphofructokinase: HFP57_11690.
* Pyruvate <=> Phosphoenolpyruvate. ATP + Pyruvate + H2O <=> AMP + Phosphoenolpyruvate + Orthophosphate (R00199, EC 2.7.9.2). Catalysed by pyruvate, water dikinase: ppsA (HFP57_16540).
* Pyruvate <=> Phosphoenolpyruvate. ATP + Pyruvate + Orthophosphate <=> AMP + Phosphoenolpyruvate + Diphosphate (R00206, EC 2.7.9.1). Catalysed by pyruvate, orthophosphate dikinase: HFP57_05400.
* Acetate => Acetyl-CoA. ATP + Acetate + CoA <=> AMP + Diphosphate + Acetyl-CoA (R00235, EC 6.2.1.1). Catalysed by acetyl-CoA synthetase: acs (HFP57_07165), acs (HFP57_13985).
* Acetaldehyde <=> Acetate. Acetaldehyde + NAD+ + H2O <=> Acetate + NADH + H+ (R00710, EC 1.2.1.3). Catalysed by aldehyde dehydrogenase (NAD+): HFP57_16005, HFP57_17805; alcohol / (R,R)-butanediol / aldehyde dehydrogenase: HFP57_07020.
* Ethanol <=> Acetaldehyde. Ethanol + NAD+ <=> Acetaldehyde + NADH + H+ (R00754, EC 1.1.1.1). Catalysed by S-(hydroxymethyl)glutathione dehydrogenase / alcohol dehydrogenase: HFP57_07825, HFP57_08565, HFP57_17390; alcohol dehydrogenase, propanol-preferring: HFP57_06995; alcohol / (R,R)-butanediol / aldehyde dehydrogenase: HFP57_07020.

Modules complete in this genome
* Glycolysis, core module involving three-carbon compounds (M00002)
* Gluconeogenesis, oxaloacetate => fructose-6P (M00003)
* Glycolysis (Embden-Meyerhof pathway), glucose => pyruvate (M00001)
* Pyruvate oxidation, pyruvate => acetyl-CoA (M00307)
